FAD biosynthesis in Luteimonas terrae

Class: Cofactor biosynthesis. Proteins placed by automatic annotation (unreviewed entries).

Sub-pathway: FAD from FMN
Step 1 of 1: FAD synthase (EC 2.7.7.2); riboflavin kinase (EC 2.7.1.26). Genes: E2F49_01580 (A0A4R5UC07)
  FMN + ATP + H(+) = FAD + diphosphate [RHEA:17237]
  riboflavin + ATP = FMN + ADP + H(+) [RHEA:14357]
